Organism: Schrenkiella parvula
Source: MapMan bin assignment (PLAZA 5.0)

Genes assigned to this bin (1):
- Sp7g12470

MapMan bin: Chromatin organisation > post-translational histone modification > histone acetylation > NuA4 histone acetyltransferase complex > Piccolo module > component EAF6
Identifier: 12.3.1.1.1.2
Parent bin: Chromatin organisation > post-translational histone modification > histone acetylation > NuA4 histone acetyltransferase complex > Piccolo module
